Organism: Nonomuraea longispora. Proteins placed by automatic annotation (unreviewed entries).

Sub-pathway: NH(3) and pyruvate from L-alanine
Step 1 of 1: alanine dehydrogenase (EC 1.4.1.1). Genes: ald (E1267_36820, A0A4R4MZA0), ald (E1267_05335, A0A4R4NQP8)
  L-alanine + NAD(+) + H2O = pyruvate + NH4(+) + NADH + H(+) [RHEA:18405]

Pathway: L-alanine degradation via dehydrogenase pathway (amino-acid degradation) in Nonomuraea longispora.
